Organism: Citrus clementina
Source: MapMan bin assignment (PLAZA 5.0)

Genes assigned to this bin (2):
- LOC18047001 (methyl-CpG-binding domain-containing protein 4)
- LOC18055511 (methyl-CpG-binding domain-containing protein 2)

MapMan bin: Chromatin organisation > DNA methylation > cytosine methylation reader activities > methylation reader (MBD1-4/12)
Identifier: 12.5.4.1
Parent bin: Chromatin organisation > DNA methylation > cytosine methylation reader activities
